Lysine metabolism in Clostridiales incertae sedis nov ERR2221283
Subsystem of AGORA2 Clostridiales incertae sedis nov ERR2221283, a genome-scale metabolic model of Clostridiales incertae sedis nov ERR2221283, version 2.01. It holds 11 reactions and 21 genes.

- 2-Oxoglutarate + N6-Acetyl-LL-2,6-diaminoheptanedioate <-> N Acetyl L 2 amino 6 oxopimelate + L-glutamate in the cytosol. Acetyl-L,L-diaminopimelate aminotransferase (EC 2.6.1.-), no gene assigned.
- Water + N6-Acetyl-LL-2,6-diaminoheptanedioate -> LL-2,6-Diaminoheptanedioate + Acetate in the cytosol. N-acetyl-L,L-diaminopimelate deacetylase irreversible, encoded by Clostridiales_incertae_sedis_nov_ERR2221283.RAST.CDS.804 or Clostridiales_incertae_sedis_nov_ERR2221283.RAST.CDS.1953 or Clostridiales_incertae_sedis_nov_ERR2221283.RAST.CDS.1271.
- LL-2,6-Diaminoheptanedioate <-> meso-2,6-Diaminoheptanedioate in the cytosol. diaminopimelate epimerase (EC 5.1.1.7), encoded by Clostridiales_incertae_sedis_nov_ERR2221283.RAST.CDS.1264.
- meso-2,6-Diaminoheptanedioate + proton -> Carbon dioxide + L-lysine in the cytosol. diaminopimelate decarboxylase (EC 4.1.1.20), encoded by Clostridiales_incertae_sedis_nov_ERR2221283.RAST.CDS.1405 or Clostridiales_incertae_sedis_nov_ERR2221283.RAST.CDS.3835 or Clostridiales_incertae_sedis_nov_ERR2221283.RAST.CDS.2420 or Clostridiales_incertae_sedis_nov_ERR2221283.RAST.CDS.1265.
- L-lysine <-> (3S)-3,6-Diaminohexanoate in the cytosol. Lysine 2,3-aminomutase (EC 5.4.3.2), encoded by Clostridiales_incertae_sedis_nov_ERR2221283.RAST.CDS.149 or Clostridiales_incertae_sedis_nov_ERR2221283.RAST.CDS.3407.
- (3S)-3,6-Diaminohexanoate <-> (3S,5S)-3,5-Diaminocaproate in the cytosol. (3S)-3,6-Diaminohexanoate 5,6-aminomutase (EC 5.4.3.3), encoded by Clostridiales_incertae_sedis_nov_ERR2221283.RAST.CDS.153 or Clostridiales_incertae_sedis_nov_ERR2221283.RAST.CDS.152.
- L-Aspartate 4-semialdehyde + Pyruvate -> 2,3-Dihydrodipicolinate + 2 Water + proton in the cytosol. dihydrodipicolinate synthase (EC 4.3.3.7), encoded by Clostridiales_incertae_sedis_nov_ERR2221283.RAST.CDS.2507 or (Clostridiales_incertae_sedis_nov_ERR2221283.RAST.CDS.3794 or Clostridiales_incertae_sedis_nov_ERR2221283.RAST.CDS.3210 or Clostridiales_incertae_sedis_nov_ERR2221283.RAST.CDS.2339 or Clostridiales_incertae_sedis_nov_ERR2221283.RAST.CDS.1418).
- 2,3-Dihydrodipicolinate + proton + Nicotinamide adenine dinucleotide phosphate - reduced -> Nicotinamide adenine dinucleotide phosphate + 2,3,4,5-Tetrahydrodipicolinate in the cytosol. dihydrodipicolinate reductase (NADPH) (EC 1.3.1.26), encoded by Clostridiales_incertae_sedis_nov_ERR2221283.RAST.CDS.3209 or Clostridiales_incertae_sedis_nov_ERR2221283.RAST.CDS.3795.
- Nicotinamide adenine dinucleotide + 2,3,4,5-Tetrahydrodipicolinate <-> 2,3-Dihydrodipicolinate + proton + Nicotinamide adenine dinucleotide - reduced in the cytosol. 2,3,4,5-Tetrahydrodipicolinate:NAD+ oxidoreductase, encoded by Clostridiales_incertae_sedis_nov_ERR2221283.RAST.CDS.3795 or Clostridiales_incertae_sedis_nov_ERR2221283.RAST.CDS.3209.
- L-2-Amino-6-oxopimelate -> Water + proton + 2,3,4,5-Tetrahydrodipicolinate in the cytosol. L-2-Amino-6-oxopimelate conversion to 2,3,4,5-Tetrahydrodipicolinate (spontaneous), no gene assigned.
- Water + N-Succinyl-LL-2,6-diaminoheptanedioate -> LL-2,6-Diaminoheptanedioate + Succinate in the cytosol. succinyl-diaminopimelate desuccinylase (EC 3.5.1.18), encoded by Clostridiales_incertae_sedis_nov_ERR2221283.RAST.CDS.2518 or Clostridiales_incertae_sedis_nov_ERR2221283.RAST.CDS.2350.